Carbohydrate metabolism > sucrose metabolism > degradation
Trifolium pratense, MapMan bin assignment (PLAZA 5.0)

Identifier: 3.1.4
Parent bin: Carbohydrate metabolism > sucrose metabolism
Child terms with annotated genes: Carbohydrate metabolism > sucrose metabolism > degradation > invertase activities (14); Carbohydrate metabolism > sucrose metabolism > degradation > sucrose synthase (8); Carbohydrate metabolism > sucrose metabolism > degradation > hexokinase (8); Carbohydrate metabolism > sucrose metabolism > degradation > fructose kinase (5)

Carbohydrate metabolism > sucrose metabolism > degradation > invertase activities (14):
- TPR.G19286
- TPR.G2599
- TPR.G12998
- TPR.G38494
- TPR.G13126
- TPR.G23330
- TPR.G32162
- TPR.G14777
- TPR.G2200
- TPR.G1616
- TPR.G12616
- TPR.G1769
- TPR.G25900
- TPR.G1818

Carbohydrate metabolism > sucrose metabolism > degradation > sucrose synthase (8):
TPR.G9617, TPR.G5358, TPR.G24066, TPR.G24086, TPR.G33962, TPR.G31745, TPR.G12596, TPR.G26699

Carbohydrate metabolism > sucrose metabolism > degradation > hexokinase (8):
- TPR.G22427
- TPR.G23495
- TPR.G26397
- TPR.G33509
- TPR.G33537
- TPR.G35438
- TPR.G37960
- TPR.G40352

Carbohydrate metabolism > sucrose metabolism > degradation > fructose kinase (5):
TPR.G16619, TPR.G17389, TPR.G18854, TPR.G34216, TPR.G3488
